# RNA polymerase - Candidatus Fermentimicrarchaeum limneticum
KEGG pathway flt03020
Organism: Candidatus Fermentimicrarchaeum limneticum (Prokaryotes > Archaea > Microcaldota > Fermentimicrarchaeum)
Projected from a reference pathway through KEGG orthologs, so not all of it need apply to this organism.
Class: Genetic Information Processing > Transcription

Genes:
* Sv326_0813: DNA-directed RNA polymerase subunit
* Sv326_0811: DNA-directed RNA polymerase subunit A' [K03041; EC 2.7.7.6]
* Sv326_0810: DNA-directed RNA polymerase subunit A'' [K03042; EC 2.7.7.6]
* Sv326_0849: DNA-directed RNA polymerase subunit
* [EC:2.7.7.6]
* Sv326_0920: DNA-directed RNA polymerase subunit L [K03056; EC 2.7.7.6]
* Sv326_0153: DNA-directed RNA polymerase subunit E' [K03049; EC 2.7.7.6]
* Sv326_1182: DNA-directed RNA polymerase subunit F [K03051; EC 2.7.7.6]
* Sv326_0814: DNA-directed RNA polymerase subunit H [K03053; EC 2.7.7.6]
* Sv326_0974: DNA-directed RNA polymerase subunit K [K03055; EC 2.7.7.6]
* Sv326_0853: DNA-directed RNA polymerase subunit N [K03058; EC 2.7.7.6]
* Sv326_0115: DNA-directed RNA polymerase subunit P [K03059; EC 2.7.7.6]
